flavonoid di-C-glucosylation in Saccharina japonica
Subsystem of sjapgem S.japonica carotenoid curated, a genome-scale metabolic model of Saccharina japonica. It holds 3 reactions and 6 genes.

1. 4-Coumarate:CoA ligase (AMP-forming) (4-COUMARATE--COA-LIGASE-RXN)
   4-coumarate + CoA + ATP -> AMP + diphosphate + 4-coumaroyl-CoA  (cytosol)
   Genes: (SJ03066) or (SJ16901)

2. naringenin-chalcone synthase (NARINGENIN-CHALCONE-SYNTHASE-RXN)
   4-coumaroyl-CoA + 3 H+ + 3 malonyl-CoA -> naringenin chalcone + 3 CO2 + 4 CoA  (cytosol)
   Genes: (SJ18059) or (SJ20077)

3. Naringenin chalcone isomerase (APIGNAR-RXN)
   naringenin chalcone -> (2S)-naringenin  (cytosol)
   Genes: (SJ09285) or (SJ20427)

Genes: SJ03066, SJ16901, SJ09285, SJ20427, SJ18059, SJ20077